Pathway: Butanoate metabolism - Paracoccus jeotgali
KEGG pathway paru00650
Organism: Paracoccus jeotgali (Prokaryotes > Bacteria > Alphaproteobacteria > Paracoccus)
Genes are placed on KEGG's reference pathway by orthology. The organism may not use every step.
Class: Metabolism > Carbohydrate metabolism

[GABA (gamma-Aminobutyrate) shunt (module M00027, partly present)]
1) L-Glutamate => 4-Aminobutanoate. Reaction R00261. No gene is listed for this step.
2) 4-Aminobutanoate <=> Succinate semialdehyde. 4-Aminobutanoate + 2-Oxoglutarate <=> Succinate semialdehyde + L-Glutamate (R01648, EC 2.6.1.19). Catalysed by 4-aminobutyrate aminotransferase: gabT (CYR75_13740). Alternatively: 4-Aminobutanoate + Pyruvate <=> Succinate semialdehyde + L-Alanine (R10178, EC 2.6.1.96). Catalysed by 4-aminobutyrate---pyruvate transaminase: CYR75_06990.
3) Succinate semialdehyde => Succinate. Succinate semialdehyde + NAD+ + H2O <=> Succinate + NADH + H+ (R00713, EC 1.2.1.16). Catalysed by succinate-semialdehyde dehydrogenase / glutarate-semialdehyde dehydrogenase: gabD (CYR75_08335). Alternatively: Succinate semialdehyde + NADP+ + H2O <=> Succinate + NADPH + H+ (R00714, EC 1.2.1.16, 1.2.1.79). Catalysed by succinate-semialdehyde dehydrogenase / glutarate-semialdehyde dehydrogenase: gabD.

[Ketone body biosynthesis, acetyl-CoA => acetoacetate/3-hydroxybutyrate/acetone (module M00088, partly present)]
1) Acetyl-CoA <=> Acetoacetyl-CoA. 2 Acetyl-CoA <=> CoA + Acetoacetyl-CoA (R00238, EC 2.3.1.9). Catalysed by acetyl-CoA C-acetyltransferase: CYR75_01560, CYR75_11385, CYR75_15660, CYR75_02865, CYR75_11720, CYR75_03305, CYR75_13505.
2) Acetoacetyl-CoA + Acetyl-CoA => (S)-3-Hydroxy-3-methylglutaryl-CoA. Reaction R01978. No gene is listed for this step.
3) (S)-3-Hydroxy-3-methylglutaryl-CoA => Acetoacetate + Acetyl-CoA. (S)-3-Hydroxy-3-methylglutaryl-CoA <=> Acetyl-CoA + Acetoacetate (R01360, EC 4.1.3.4). Catalysed by hydroxymethylglutaryl-CoA lyase: CYR75_03535.
4) Acetoacetate <=> (R)-3-Hydroxybutanoate. (R)-3-Hydroxybutanoate + NAD+ <=> Acetoacetate + NADH + H+ (R01361, EC 1.1.1.30). Catalysed by 3-hydroxybutyrate dehydrogenase: CYR75_02625.
5) From the product of step 3: Acetoacetate => Acetone. Reaction R01366. No gene is listed for this step.

[Further reactions]
- Acetoacetate <=> Acetoacetyl-CoA. Succinyl-CoA + Acetoacetate <=> Succinate + Acetoacetyl-CoA (R00410, EC 2.8.3.5). Catalysed by 3-oxoacid CoA-transferase subunit A: CYR75_01665; 3-oxoacid CoA-transferase subunit B: CYR75_01660.
- Succinate <=> Fumarate. Quinone + Succinate <=> Hydroquinone + Fumarate (R02164, EC 1.3.5.1). Catalysed by succinate dehydrogenase flavoprotein subunit: CYR75_02995; succinate dehydrogenase iron-sulfur subunit: CYR75_03010; succinate dehydrogenase cytochrome b subunit: sdhC (CYR75_02985); succinate dehydrogenase membrane anchor subunit: CYR75_02990.
- Pyruvate => (S)-2-Acetolactate. (S)-2-Acetolactate + CO2 <=> 2 Pyruvate (R00226, EC 2.2.1.6). Catalysed by acetolactate synthase I/II/III large subunit: CYR75_03955, CYR75_09460; acetolactate synthase I/III small subunit: CYR75_09465.
- Crotonoyl-CoA <=> (S)-3-Hydroxybutanoyl-CoA. (S)-3-Hydroxybutanoyl-CoA <=> Crotonoyl-CoA + H2O (R03026, EC 4.2.1.150, 4.2.1.17). Catalysed by short-chain-enoyl-CoA hydratase: CYR75_12070; 3-hydroxyacyl-CoA dehydrogenase / enoyl-CoA hydratase / 3-hydroxybutyryl-CoA epimerase: CYR75_03300.
- (S)-3-Hydroxybutanoyl-CoA <=> Acetoacetyl-CoA. (S)-3-Hydroxybutanoyl-CoA + NAD+ <=> Acetoacetyl-CoA + NADH + H+ (R01975, EC 1.1.1.35). Catalysed by 3-hydroxyacyl-CoA dehydrogenase / enoyl-CoA hydratase / 3-hydroxybutyryl-CoA epimerase: CYR75_03300; 3-hydroxyacyl-CoA dehydrogenase: CYR75_10955, CYR75_15655, CYR75_13510.
- (S)-3-Hydroxybutanoyl-CoA <=> Acetoacetyl-CoA. (S)-3-Hydroxybutanoyl-CoA + NADP+ <=> Acetoacetyl-CoA + NADPH + H+ (R01976, EC 1.1.1.157). Catalysed by 3-hydroxybutyryl-CoA dehydrogenase: CYR75_09150.
- (S)-3-Hydroxybutanoyl-CoA <=> (R)-3-Hydroxybutanoyl-CoA (R03276, EC 5.1.2.3). Catalysed by 3-hydroxyacyl-CoA dehydrogenase / enoyl-CoA hydratase / 3-hydroxybutyryl-CoA epimerase: CYR75_03300.
- (R)-3-Hydroxybutanoyl-CoA <=> Acetoacetyl-CoA. (R)-3-Hydroxybutanoyl-CoA + NADP+ <=> Acetoacetyl-CoA + NADPH + H+ (R01977, EC 1.1.1.36). Catalysed by acetoacetyl-CoA reductase: CYR75_01555.
- (R)-3-Hydroxybutanoyl-CoA <=> Poly-beta-hydroxybutyrate. n (R)-3-Hydroxybutanoyl-CoA <=> Poly-beta-hydroxybutyrate + n CoA (R04254, EC 2.3.1.304). Catalysed by poly[(R)-3-hydroxyalkanoate] polymerase subunit PhaC: CYR75_06770, CYR75_12875.
- Poly-beta-hydroxybutyrate <=> (R)-3-((R)-3-Hydroxybutanoyloxy)butanoate. Poly-beta-hydroxybutyrate + H2O <=> Poly[(R)-3-hydroxybutanoate]x + (R)-3-((R)-3-Hydroxybutanoyloxy)butanoate (R05118, EC 3.1.1.75). Catalysed by poly(3-hydroxybutyrate) depolymerase: CYR75_06775.
